# D-Amino acid metabolism - Prescottella defluvii
KEGG pathway pdef00470
Organism: Prescottella defluvii (Prokaryotes > Bacteria > Actinomycetota > Prescottella)
Projected from a reference pathway through KEGG orthologs, so not all of it need apply to this organism.
Only part of this genome's gene assignments is listed here.
Class: Metabolism > Metabolism of other amino acids

## Reactions
- L-Alanine <=> D-Alanine (R00401, EC 5.1.1.1). Catalysed by alanine racemase: alr (P9209_15975).
- D-Alanine => D-Alanyl-D-alanine. ATP + 2 D-Alanine <=> ADP + Orthophosphate + D-Alanyl-D-alanine (R01150, EC 6.3.2.4). Catalysed by D-alanine-D-alanine ligase: P9209_13185.
- L-Aspartate <=> D-Aspartate (R00491, EC 5.1.1.13). Catalysed by aspartate racemase: P9209_14040.
- D-Glutamine => D-Glutamate. D-Glutamine + H2O <=> D-Glutamate + Ammonia (R01579, EC 3.5.1.2). Catalysed by glutaminase: glsA (P9209_21095); phosphoribosylformylglycinamidine synthase subunit PurQ / glutaminase: purQ (P9209_28260).
- L-Glutamate <=> D-Glutamate (R00260, EC 5.1.1.3). Catalysed by glutamate racemase: P9209_10110.
- D-Phenylalanine => Phenylpyruvate. D-Phenylalanine + H2O + Quinone <=> Phenylpyruvate + Ammonia + Hydroquinone (R01374, EC 1.4.5.1). Catalysed by D-amino-acid dehydrogenase: P9209_15990.
